A KEGG organism pathway
Organism: Kytococcus sedentarius (Prokaryotes > Bacteria > Actinomycetota > Kytococcus)
The steps and any description are KEGG's general ones. This genome's genes are matched to them by orthology.
Only part of this genome's gene assignments is listed here.

[Genes]
- Ksed_20850: LSU ribosomal protein L23P [K02892]
- Ksed_03500: LSU ribosomal protein L25P [K02897]
- Ksed_11550: LSU ribosomal protein L27P [K02899]
- Ksed_20630: LSU ribosomal protein L36P [K02919]
- Ksed_20780: SSU ribosomal protein S17P [K02961]
- Ksed_20600: SSU ribosomal protein S4P [K02986]
- Ksed_20730: SSU ribosomal protein S8P [K02994]

This pathway is Ribosome - Kytococcus sedentarius.
KEGG pathway kse03010
Class: Genetic Information Processing > Translation
